Pathway: Peroxisome - Scedosporium apiospermum
KEGG pathway sapo04146
Organism: Scedosporium apiospermum (Eukaryotes > Fungi > Ascomycetes > Sordariomycetes)
Derived from the reference map by orthology, which does not show that the pathway is active here.
Class: Cellular Processes > Transport and catabolism

[Interactions and regulation (reference wiring, genes placed by orthology)]
SAPIO_CDS0741 [PEX1] is linked to SAPIO_CDS8995 [PEX6] (relation type not given).
SAPIO_CDS7331 [PEX7] is linked to SAPIO_CDS5039 [PEX5] (relation type not given).
SAPIO_CDS5039 [PEX5] is linked to SAPIO_CDS5449 [PEX14] (relation type not given).
SAPIO_CDS1416 [PEX13] is linked to SAPIO_CDS5449 [PEX14] (relation type not given).

[Genes]
SAPIO_CDS4870: Peroxisomal membrane protein pex16 [K13335]
SAPIO_CDS7695: Peroxin-3 family protein [K13336]
SAPIO_CDS10809: hypothetical protein [K13337]
SAPIO_CDS0741: Uncharacterized protein [K13338; EC 3.6.4.-]
SAPIO_CDS8995: Peroxisomal biogenesis factor 6 [K13339; EC 3.6.4.-]
SAPIO_CDS7331: hypothetical protein [K13341]
SAPIO_CDS5039: Peroxisomal targeting signal receptor [K13342]
SAPIO_CDS5449: hypothetical protein [K13343]
SAPIO_CDS1416: Pex13 protein [K13344]
SAPIO_CDS5041: hypothetical protein [K13350]
SAPIO_CDS5459: Peroxisomal biogenesis factor 11 [K13352]
SAPIO_CDS1010: putative Peroxisomal membrane protein PMP47A [K13354]
SAPIO_CDS9533: Isopenicillin N epimerase component 2 [K01796; EC 5.1.99.4]
SAPIO_CDS6035: Nonspecific lipid-transfer protein [K08764; EC 2.3.1.176]
SAPIO_CDS1549: 3-ketoacyl-CoA thiolase, peroxisomal [K07513; EC 2.3.1.16]
SAPIO_CDS8093: 3-ketoacyl-CoA thiolase, peroxisomal [K07513; EC 2.3.1.16]
SAPIO_CDS3090: hypothetical protein [K13237; EC 1.3.1.124]
SAPIO_CDS8667: hypothetical protein [K12663; EC 5.3.3.21]
SAPIO_CDS0936: ATP-binding cassette sub-family D member 1 [K15628; EC 7.6.2.4]
SAPIO_CDS7669: hypothetical protein [K15628; EC 7.6.2.4]
SAPIO_CDS6648: AMP-binding enzyme [K01897; EC 6.2.1.3]
SAPIO_CDS8138: AMP-binding enzyme [K01897; EC 6.2.1.3]
SAPIO_CDS7775: 3,2-trans-enoyl-CoA isomerase [K13239; EC 5.3.3.8]
SAPIO_CDS7901: Uncharacterized protein [K13239; EC 5.3.3.8]
SAPIO_CDS5670: Nadh pyrophosphatase [K03426; EC 3.6.1.22]
SAPIO_CDS0848: Carnitine O-acetyltransferase, mitochondrial [K00624; EC 2.3.1.7]
SAPIO_CDS3980: Carnitine acetyl transferase [K00624; EC 2.3.1.7]
SAPIO_CDS10492: hypothetical protein [K00869; EC 2.7.1.36]
SAPIO_CDS6053: Alanine-glyoxylate aminotransferase 1 [K00830; EC 2.6.1.44, 2.6.1.45, 2.6.1.51]
SAPIO_CDS7569: hypothetical protein [K00273; EC 1.4.3.3]
SAPIO_CDS2654: Isocitrate dehydrogenase [NADP] [K00031; EC 1.1.1.42]
SAPIO_CDS4982: Uncharacterized protein [K00306; EC 1.5.3.1, 1.5.3.7]
SAPIO_CDS4475: hypothetical protein [K00306; EC 1.5.3.1, 1.5.3.7]
SAPIO_CDS4967: 3-hydroxy-3-methylglutaryl-coenzyme A lyase/3-methylglutaconyl-coenzyme A hydratase [K01640; EC 4.1.3.4]
SAPIO_CDS1135: 3-hydroxymethyl-3-methylglutaryl-CoA lyase, cytoplasmic [K01640; EC 4.1.3.4]
SAPIO_CDS7759: Hydroxymethylglutaryl-lyase [K01640; EC 4.1.3.4]
SAPIO_CDS9506: Hydroxymethylglutaryl-CoA lyase [K01640; EC 4.1.3.4]
SAPIO_CDS2327: hypothetical protein [K11517; EC 1.1.3.15]
SAPIO_CDS4185: Catalase [K03781; EC 1.11.1.6]
SAPIO_CDS2912: Catalase-3 [K03781; EC 1.11.1.6]
SAPIO_CDS5288: hypothetical protein [K11187; EC 1.11.1.24]
SAPIO_CDS7433: Superoxide dismutase [K04565; EC 1.15.1.1]
SAPIO_CDS3426: hypothetical protein [K04564; EC 1.15.1.1]
SAPIO_CDS8679: hypothetical protein [K04564; EC 1.15.1.1]
SAPIO_CDS6474: Superoxide dismutase [Mn], mitochondrial [K04564; EC 1.15.1.1]
SAPIO_CDS0916: Xanthine dehydrogenase [K00106; EC 1.17.1.4, 1.17.3.2]
